Glycerophospholipid metabolism in Aquariibacter albus

Class: Membrane lipid metabolism. Proteins placed by automatic annotation (unreviewed entries).

Member: glycerol-3-phosphate dehydrogenase [NAD(P)(+)] (EC 1.1.1.94); glycerol-3-phosphate dehydrogenase (NAD(+)) (EC 1.1.1.8). Genes: gpsA (H4F90_06950, A0A839HUD6)
  sn-glycerol 3-phosphate + NAD(+) = dihydroxyacetone phosphate + NADH + H(+) [RHEA:11092]
  sn-glycerol 3-phosphate + NADP(+) = dihydroxyacetone phosphate + NADPH + H(+) [RHEA:11096]
